MapMan bin: Solute transport > carrier-mediated transport > APC superfamily > cation:chloride co-transporter (CCC)
Species: Oryza sativa Kitaake
Database: MapMan bin assignment (PLAZA 5.0)
Identifier: 24.2.3.9
Parent bin: Solute transport > carrier-mediated transport > APC superfamily

Genes assigned to this bin (2):
- OsKitaake08g113000
- OsKitaake01g139600
